MapMan bin: Amino acid metabolism > biosynthesis > shikimate family > tryptophan > anthranilate phosphoribosyltransferase
Species: Elaeis guineensis
Database: MapMan bin assignment (PLAZA 5.0)
Identifier: 4.1.5.3.2
Parent bin: Amino acid metabolism > biosynthesis > shikimate family > tryptophan

Genes assigned to this bin (1):
- p5.00_sc00036_p0228
